Metabolic network rhea_YEAST of Saccharomyces cerevisiae (strain ATCC 204508 / S288c) (Baker's yeast): one group of reactions.

- ornithine carbamoyltransferase: carbamoyl phosphate + L-ornithine <=> H(+) + L-citrulline + phosphate [generic compartment 1]. Genes: ARG3
- homocysteine S-methyltransferase: L-homocysteine + S-methyl-L-methionine <=> H(+) + 2 L-methionine [generic compartment 1]. Genes: MHT1 or SAM4
- 5-methyltetrahydropteroyltriglutamate--homocysteine S-methyltransferase: tetrahydropteroyltri-L-glutamate + L-methionine <=> L-homocysteine + 5-methyltetrahydropteroyltri-L-glutamate [generic compartment 1]. Genes: MET6
- phosphatidylethanolamine N-methyltransferase: S-adenosyl-L-homocysteine + a 1,2-diacyl-sn-glycero-3-phospho-N-methylethanolamine <=> a 1,2-diacyl-sn-glycero-3-phosphoethanolamine + S-adenosyl-L-methionine [generic compartment 1]. Genes: CHO2 or OPI3
- phosphoribosylglycinamide formyltransferase 1: N(2)-formyl-N(1)-(5-phospho-beta-D-ribosyl)glycinamide + (6S)-5,6,7,8-tetrahydrofolate + H(+) <=> N(1)-(5-phospho-beta-D-ribosyl)glycinamide + (6R)-10-formyltetrahydrofolate [generic compartment 1]. Genes: ADE8
- aminomethyltransferase: N(6)-[(R)-dihydrolipoyl]-L-lysyl-[protein] + (6R)-5,10-methylene-5,6,7,8-tetrahydrofolate + NH4(+) <=> N(6)-[(R)-S(8)-aminomethyldihydrolipoyl]-L-lysyl-[protein] + (6S)-5,6,7,8-tetrahydrofolate [generic compartment 1]. Genes: GCV1
- protein-histidine N-methyltransferase: N(tele)-methyl-L-histidyl-[protein] + S-adenosyl-L-homocysteine <=> L-histidyl-[protein] + S-adenosyl-L-methionine [generic compartment 1]. Genes: HPM1
- tRNA (guanosine(18)-2'-O)-methyltransferase: guanosine(18) in tRNA + S-adenosyl-L-methionine <=> 2'-O-methylguanosine(18) in tRNA + S-adenosyl-L-homocysteine [generic compartment 1]. Genes: TRM3
- protein-S-isoprenylcysteine O-methyltransferase: [protein]-C-terminal S-[(2E,6E)-farnesyl]-L-cysteine + S-adenosyl-L-methionine <=> [protein]-C-terminal S-[(2E,6E)-farnesyl]-L-cysteine methyl ester + S-adenosyl-L-homocysteine [generic compartment 1]. Genes: STE14
- methylated-DNA--[protein]-cysteine S-methyltransferase: L-cysteinyl-[protein] + a 6-O-methyl-2'-deoxyguanosine in DNA <=> S-methyl-L-cysteinyl-[protein] + a 2'-deoxyguanosine in DNA [generic compartment 1]. Genes: MGT1
- [cytochrome c]-lysine N-methyltransferase: L-lysyl-[cytochrome c] + S-adenosyl-L-methionine <=> N(6)-methyl-L-lysyl-[cytochrome c] + S-adenosyl-L-homocysteine [generic compartment 1]. Genes: CTM1
- methionyl-tRNA formyltransferase: N-formyl-L-methionyl-tRNA(fMet) + (6S)-5,6,7,8-tetrahydrofolate <=> L-methionyl-tRNA(fMet) + (6R)-10-formyltetrahydrofolate [generic compartment 1]. Genes: FMT1
- 2-methoxy-6-polyprenyl-1,4-benzoquinol methylase: a 2-methoxy-6-(all-trans-polyprenyl)benzene-1,4-diol + S-adenosyl-L-methionine <=> a 5-methoxy-2-methyl-3-(all-trans-polyprenyl)benzene-1,4-diol + S-adenosyl-L-homocysteine [generic compartment 1]. Genes: COQ5
- phosphatidyl-N-methylethanolamine N-methyltransferase: S-adenosyl-L-homocysteine + a 1,2-diacyl-sn-glycero-3-phospho-N,N-dimethylethanolamine <=> S-adenosyl-L-methionine + a 1,2-diacyl-sn-glycero-3-phospho-N-methylethanolamine [generic compartment 1]. Genes: OPI3
- phosphatidyl-N-methylethanolamine N-methyltransferase: S-adenosyl-L-homocysteine + a 1,2-diacyl-sn-glycero-3-phosphocholine <=> S-adenosyl-L-methionine + a 1,2-diacyl-sn-glycero-3-phospho-N,N-dimethylethanolamine [generic compartment 1]. Genes: OPI3
- tRNA:m(4)X modification enzyme: cytidine(4) in tRNA(Pro) + S-adenosyl-L-methionine <=> 2'-O-methylcytidine(4) in tRNA(Pro) + S-adenosyl-L-homocysteine [generic compartment 1]. Genes: TRM13
- tRNA(Phe) 7-[(3-amino-3-carboxypropyl)-4-demethylwyosine(37)-N(4)]-methyltransferase: 4-demethyl-7-[(3S)-3-amino-3-carboxypropyl]wyosine(37) in tRNA(Phe) + S-adenosyl-L-methionine <=> 7-[(3S)-3-amino-3-carboxypropyl]wyosine(37) in tRNA(Phe) + S-adenosyl-L-homocysteine [generic compartment 1]. Genes: TYW3
- tRNA (guanine(37)-N(1))-methyltransferase: guanosine(37) in tRNA + S-adenosyl-L-methionine <=> N(1)-methylguanosine(37) in tRNA + S-adenosyl-L-homocysteine [generic compartment 1]. Genes: TRM5
- tRNA(Phe) [7-(3-amino-3-carboxypropyl)wyosine(37)-O]-methyltransferase: 7-[(3S)-3-amino-3-carboxypropyl]wyosine(37) in tRNA(Phe) + S-adenosyl-L-methionine <=> 7-[(3S)-(3-amino-3-methoxycarbonyl)propyl]wyosine(37) in tRNA(Phe) + S-adenosyl-L-homocysteine [generic compartment 1]. Genes: PPM2
- tRNA (cytidine(32)/guanosine(34)-2'-O)-methyltransferase: cytidine(32)/guanosine(34) in tRNA + 2 S-adenosyl-L-methionine <=> 2'-O-methylcytidine(32)/2'-O-methylguanosine(34) in tRNA + 2 S-adenosyl-L-homocysteine [generic compartment 1]. Genes: TRM7
- diphthine methyl ester synthase: diphthine methyl ester-[translation elongation factor 2] + 4 S-adenosyl-L-homocysteine <=> 2-[(3S)-amino-3-carboxypropyl]-L-histidyl-[translation elongation factor 2] + 4 S-adenosyl-L-methionine [generic compartment 1]. Genes: DPH5
- tRNA (guanine(46)-N(7))-methyltransferase: N(7)-methylguanosine(46) in tRNA + S-adenosyl-L-homocysteine <=> guanosine(46) in tRNA + S-adenosyl-L-methionine [generic compartment 1]. Genes: TRM8
- tRNA (uracil(54)-C(5))-methyltransferase: 5-methyluridine(54) in tRNA + S-adenosyl-L-homocysteine <=> uridine(54) in tRNA + S-adenosyl-L-methionine [generic compartment 1]. Genes: TRM2
- 27S pre-rRNA (guanosine(2922)-2'-O)-methyltransferase: guanosine(2922) in 27S pre-rRNA + S-adenosyl-L-methionine <=> 2'-O-methylguanosine(2922) in 27S pre-rRNA + S-adenosyl-L-homocysteine [generic compartment 1]. Genes: SPB1
- 21S rRNA (uridine(2791)-2'-O)-methyltransferase: uridine(2791) in 21S rRNA + S-adenosyl-L-methionine <=> 2'-O-methyluridine(2791) in 21S rRNA + S-adenosyl-L-homocysteine [generic compartment 1]. Genes: MRM2
- 18S rRNA (adenine(1779)-N(6)/adenine(1780)-N(6))-dimethyltransferase: adenosine(1779)/adenosine(1780) in 18S rRNA + 4 S-adenosyl-L-methionine <=> N(6)-dimethyladenosine(1779)/N(6)-dimethyladenosine(1780) in 18S rRNA + 4 S-adenosyl-L-homocysteine [generic compartment 1]. Genes: DIM1
- peptide chain release factor N(5)-glutamine methyltransferase: L-glutaminyl-[peptide chain release factor] + S-adenosyl-L-methionine <=> N(5)-methyl-L-glutaminyl-[peptide chain release factor] + S-adenosyl-L-homocysteine [generic compartment 1]. Genes: MTQ1 or MTQ2
- multisite-specific tRNA:(cytosine-C(5))-methyltransferase: cytidine(34) in tRNA precursor + S-adenosyl-L-methionine <=> 5-methylcytidine(34) in tRNA precursor + S-adenosyl-L-homocysteine [generic compartment 1]. Genes: NCL1
- multisite-specific tRNA:(cytosine-C(5))-methyltransferase: cytidine(40) in tRNA precursor + S-adenosyl-L-methionine <=> 5-methylcytidine(40) in tRNA precursor + S-adenosyl-L-homocysteine [generic compartment 1]. Genes: NCL1
- multisite-specific tRNA:(cytosine-C(5))-methyltransferase: cytidine(48) in tRNA + S-adenosyl-L-methionine <=> 5-methylcytidine(48) in tRNA + S-adenosyl-L-homocysteine [generic compartment 1]. Genes: NCL1
- multisite-specific tRNA:(cytosine-C(5))-methyltransferase: cytidine(49) in tRNA + S-adenosyl-L-methionine <=> 5-methylcytidine(49) in tRNA + S-adenosyl-L-homocysteine [generic compartment 1]. Genes: NCL1
- tRNA(Ser) (uridine(44)-2'-O)-methyltransferase: uridine(44) in tRNA(Ser) + S-adenosyl-L-methionine <=> 2'-O-methyluridine(44) in tRNA(Ser) + S-adenosyl-L-homocysteine [generic compartment 1]. Genes: TRM44
- tRNA (guanine(10)-N(2))-methyltransferase: guanosine(10) in tRNA + S-adenosyl-L-methionine <=> N(2)-methylguanosine(10) in tRNA + S-adenosyl-L-homocysteine [generic compartment 1]. Genes: TRM11
- tRNA (guanine(26)-N(2))-dimethyltransferase: guanosine(26) in tRNA + 2 S-adenosyl-L-methionine <=> N(2)-dimethylguanosine(26) in tRNA + 2 S-adenosyl-L-homocysteine [generic compartment 1]. Genes: TRM1
- tRNA (adenine(58)-N(1))-methyltransferase: adenosine(58) in tRNA + S-adenosyl-L-methionine <=> N(1)-methyladenosine(58) in tRNA + S-adenosyl-L-homocysteine [generic compartment 1]. Genes: GCD14
- tRNA (guanine(9)-N(1))-methyltransferase: guanosine(9) in tRNA + S-adenosyl-L-methionine <=> N(1)-methylguanosine(9) in tRNA + S-adenosyl-L-homocysteine [generic compartment 1]. Genes: TRM10
- 18S rRNA (guanine(1575)-N(7))-methyltransferase: guanosine(1575) in yeast 18S rRNA + S-adenosyl-L-methionine <=> N(7)-methylguanosine(1575) in yeast 18S rRNA + S-adenosyl-L-homocysteine [generic compartment 1]. Genes: BUD23
- 25S rRNA (cytosine(2870)-C(5))-methyltransferase: cytidine(2870) in 25S rRNA + S-adenosyl-L-methionine <=> 5-methylcytidine(2870) in 25S rRNA + S-adenosyl-L-homocysteine [generic compartment 1]. Genes: NOP2
- 25S rRNA (cytosine(2278)-C(5))-methyltransferase: cytidine(2278) in 25S rRNA + S-adenosyl-L-methionine <=> 5-methylcytidine(2278) in 25S rRNA + S-adenosyl-L-homocysteine [generic compartment 1]. Genes: RCM1
- 25S rRNA (uracil(2843)-N(3))-methyltransferase: uridine(2843) in 25S rRNA + S-adenosyl-L-methionine <=> N(3)-methyluridine(2843) in 25S rRNA + S-adenosyl-L-homocysteine [generic compartment 1]. Genes: BMT6
- 25S rRNA (uracil(2634)-N(3))-methyltransferase: uridine(2634) in 25S rRNA + S-adenosyl-L-methionine <=> N(3)-methyluridine(2634) in 25S rRNA + S-adenosyl-L-homocysteine [generic compartment 1]. Genes: BMT5
- tRNA:m(4)X modification enzyme: cytidine(4) in tRNA(Gly)(GCC) + S-adenosyl-L-methionine <=> 2'-O-methylcytidine(4) in tRNA(Gly)(GCC) + S-adenosyl-L-homocysteine [generic compartment 1]. Genes: TRM13
- tRNA:m(4)X modification enzyme: adenosine(4) in tRNA(His) + S-adenosyl-L-methionine <=> 2'-O-methyladenosine(4) in tRNA(His) + S-adenosyl-L-homocysteine [generic compartment 1]. Genes: TRM13
- tRNA (carboxymethyluridine(34)-5-O)-methyltransferase: 5-(carboxymethyl)uridine(34) in tRNA + S-adenosyl-L-methionine <=> 5-(2-methoxy-2-oxoethyl)uridine(34) in tRNA + S-adenosyl-L-homocysteine [generic compartment 1]. Genes: TRM9
- 25S rRNA (adenine(2142)-N(1))-methyltransferase: adenosine(2142) in 25S rRNA + S-adenosyl-L-methionine <=> N(1)-methyladenosine(2142) in 25S rRNA + S-adenosyl-L-homocysteine [generic compartment 1]. Genes: BMT2
- 25S rRNA (adenine(645)-N(1))-methyltransferase: adenosine(645) in 25S rRNA + S-adenosyl-L-methionine <=> N(1)-methyladenosine(645) in 25S rRNA + S-adenosyl-L-homocysteine [generic compartment 1]. Genes: RRP8
- 3-demethylubiquinol 3-O-methyltransferase: a 3-demethylubiquinol + S-adenosyl-L-methionine <=> a ubiquinol + S-adenosyl-L-homocysteine [generic compartment 1]. Genes: COQ3
- polyprenyldihydroxybenzoate methyltransferase: a 3,4-dihydroxy-5-(all-trans-polyprenyl)benzoate + S-adenosyl-L-methionine <=> a 4-hydroxy-3-methoxy-5-(all-trans-polyprenyl)benzoate + S-adenosyl-L-homocysteine [generic compartment 1]. Genes: COQ3
- type II protein arginine methyltransferase: L-arginyl-[protein] + 2 S-adenosyl-L-methionine <=> N(omega),N(omega)'-dimethyl-L-arginyl-[protein] + 2 S-adenosyl-L-homocysteine [generic compartment 1]. Genes: HSL7 or YKL162C
- [phosphatase 2A protein]-leucine-carboxy methyltransferase: [phosphatase 2A protein]-C-terminal L-leucine + S-adenosyl-L-methionine <=> [phosphatase 2A protein]-C-terminal L-leucine methyl ester + S-adenosyl-L-homocysteine [generic compartment 1]. Genes: PPM1
- tRNA(Thr) (cytosine(32)-N(3))-methyltransferase: N(3)-methylcytidine(32) in tRNA(Ser) + S-adenosyl-L-homocysteine <=> cytidine(32) in tRNA(Ser) + S-adenosyl-L-methionine [generic compartment 1]. Genes: ABP140
- tRNA(Thr) (cytosine(32)-N(3))-methyltransferase: N(3)-methylcytidine(32) in tRNA(Thr) + S-adenosyl-L-homocysteine <=> cytidine(32) in tRNA(Thr) + S-adenosyl-L-methionine [generic compartment 1]. Genes: ABP140
- methylated-DNA--[protein]-cysteine S-methyltransferase: L-cysteinyl-[protein] + a 4-O-methyl-thymidine in DNA <=> S-methyl-L-cysteinyl-[protein] + a thymidine in DNA [generic compartment 1]. Genes: MGT1
- rRNA small subunit pseudouridine methyltransferase Nep1: pseudouridine(1191) in yeast 18S rRNA + S-adenosyl-L-methionine <=> N(1)-methylpseudouridine(1191) in yeast 18S rRNA + S-adenosyl-L-homocysteine [generic compartment 1]. Genes: EMG1
- protein N-terminal methyltransferase: N-terminal L-alanyl-L-prolyl-L-lysyl-[protein] + 3 S-adenosyl-L-methionine <=> N-terminal N,N,N-trimethyl-L-alanyl-L-prolyl-L-lysyl-[protein] + 3 S-adenosyl-L-homocysteine [generic compartment 1]. Genes: TAE1
- protein N-terminal methyltransferase: N-terminal L-seryl-L-prolyl-L-lysyl-[protein] + 3 S-adenosyl-L-methionine <=> N-terminal N,N,N-trimethyl-L-seryl-L-prolyl-L-lysyl-[protein] + 3 S-adenosyl-L-homocysteine [generic compartment 1]. Genes: TAE1
- protein N-terminal methyltransferase: N-terminal L-prolyl-L-prolyl-L-lysyl-[protein] + 2 S-adenosyl-L-methionine <=> N-terminal N,N-dimethyl-L-prolyl-L-prolyl-L-lysyl-[protein] + 2 S-adenosyl-L-homocysteine [generic compartment 1]. Genes: TAE1
- mRNA m(6)A methyltransferase: an adenosine in mRNA + S-adenosyl-L-methionine <=> an N(6)-methyladenosine in mRNA + S-adenosyl-L-homocysteine [generic compartment 1]. Genes: IME4
- [histone H3]-lysine(4) N-trimethyltransferase: N(6),N(6),N(6)-trimethyl-L-lysyl(4)-[histone H3] + 3 S-adenosyl-L-homocysteine <=> L-lysyl(4)-[histone H3] + 3 S-adenosyl-L-methionine [generic compartment 1]. Genes: SET1
- [histone H3]-lysine(36) N-trimethyltransferase: N(6),N(6),N(6)-trimethyl-L-lysyl(36)-[histone H3] + 3 S-adenosyl-L-homocysteine <=> L-lysyl(36)-[histone H3] + 3 S-adenosyl-L-methionine [generic compartment 1]. Genes: SET2
- [histone H3]-lysine(79) N-trimethyltransferase: L-lysyl(79)-[histone H3] + 3 S-adenosyl-L-methionine <=> N(6),N(6),N(6)-trimethyl-L-lysyl(79)-[histone H3] + 3 S-adenosyl-L-homocysteine [generic compartment 1]. Genes: DOT1
- glycine hydroxymethyltransferase: (6S)-5,6,7,8-tetrahydrofolate + L-serine <=> (6R)-5,10-methylene-5,6,7,8-tetrahydrofolate + glycine + H2O [generic compartment 1]. Genes: SHM2 or SHM1
- 3-methyl-2-oxobutanoate hydroxymethyltransferase: (6S)-5,6,7,8-tetrahydrofolate + 2-dehydropantoate <=> (6R)-5,10-methylene-5,6,7,8-tetrahydrofolate + 3-methyl-2-oxobutanoate + H2O [generic compartment 1]. Genes: ECM31
- thymidylate synthase: (6R)-5,10-methylene-5,6,7,8-tetrahydrofolate + dUMP <=> dTMP + 7,8-dihydrofolate [generic compartment 1]. Genes: CDC21
- phosphoribosylaminoimidazolecarboxamide formyltransferase: 5-amino-1-(5-phospho-beta-D-ribosyl)imidazole-4-carboxamide + (6R)-10-formyltetrahydrofolate <=> (6S)-5,6,7,8-tetrahydrofolate + 5-formamido-1-(5-phospho-D-ribosyl)imidazole-4-carboxamide [generic compartment 1]. Genes: ADE16 or ADE17
- mRNA (guanine-N(7))-methyltransferase: S-adenosyl-L-homocysteine + a 5'-end (N(7)-methyl 5'-triphosphoguanosine)-ribonucleoside in mRNA <=> a 5'-end (5'-triphosphoguanosine)-ribonucleoside in mRNA + S-adenosyl-L-methionine [generic compartment 1]. Genes: ABD1
- trans-aconitate 3-methyltransferase: S-adenosyl-L-homocysteine + (E)-2-(methoxycarbonylmethyl)but-2-enedioate <=> S-adenosyl-L-methionine + trans-aconitate [generic compartment 1]. Genes: TMT1
- sterol 24-C-methyltransferase: S-adenosyl-L-homocysteine + H(+) + fecosterol <=> S-adenosyl-L-methionine + zymosterol [generic compartment 1]. Genes: ERG6
- uroporphyrinogen-III C-methyltransferase: 2 S-adenosyl-L-homocysteine + precorrin-2 + H(+) <=> 2 S-adenosyl-L-methionine + uroporphyrinogen III [generic compartment 1]. Genes: MET1
- carnosine N-methyltransferase: S-adenosyl-L-homocysteine + H(+) + anserine <=> S-adenosyl-L-methionine + carnosine [generic compartment 1]. Genes: YNL092W
- aspartate carbamoyltransferase: L-aspartate + carbamoyl phosphate <=> N-carbamoyl-L-aspartate + H(+) + phosphate [generic compartment 1]. Genes: URA2

Group: Transferases: transferring one-carbon groups (EC 2.1)
